A KEGG organism pathway
Organism: Chitinophaga pendula (Prokaryotes > Bacteria > Bacteroidota > Chitinophaga)
Derived from the reference map by orthology, which does not show that the pathway is active here.
Only part of this genome's gene assignments is listed here.

Genes
  KTO58_16140: serine O-acetyltransferase [K00640; EC 2.3.1.30]
  KTO58_20825: serine acetyltransferase [K00640; EC 2.3.1.30]

Name of this pathway: Exopolysaccharide biosynthesis - Chitinophaga pendula
KEGG pathway chf00543
Class: Metabolism > Glycan biosynthesis and metabolism
